EMBL GEMs Psychroserpens mesophilus JCM 13413: Glycine, serine, alanine, and threonine metabolism
Organism: Psychroserpens mesophilus JCM 13413
3 reactions and 2 genes.
The model file names no subsystems; reactions are grouped by the subsystem or pathway that their identifiers have in BiGG, VMH, KEGG or MetaCyc, so a group may be only a fragment of its pathway.

reaction | equation | compartment | EC | gene rule | PMID
GLYATi: Glycine C acetyltransferase  irreversible | L-2-Amino-3-oxobutanoate + CoA -> Acetyl-CoA + Glycine | cytosol | 2.3.1.37 | WP_040252671.1 | -
THRA2i: L-allo-Threonine Aldolase | L-Allo-threonine -> Acetaldehyde + Glycine | cytosol | 4.1.2.5 | WP_040253801.1 | -
THRAi: Threonine aldolase | L-Threonine -> Acetaldehyde + Glycine | cytosol | 4.1.2.5 | WP_040253801.1 | -

Genes: WP_040252671.1, WP_040253801.1